AGORA2 Lactobacillus animalis ERR2221280: Folate metabolism
Organism: Lactobacillus animalis ERR2221280
11 reactions and 6 genes.
Reactions are grouped by the subsystem they have in other AGORA2 strains.

reaction | equation | compartment | EC | gene rule | PMID
alkaline phosphatase (Dihydroneopterin) | 7,8-dihydroneopterin 3-triphosphate(4-) + 3 H2O => Dihydroneopterin + 2 H+ + 3 phosphate | cytoplasm | 3.1.3.1 | ERR2221280.contigs.RAST.CDS.1273 | -
dihydrofolate synthase | ATP + Dihydropteroate + L-glutamate => ADP + 7,8-Dihydrofolate + H+ + phosphate | cytoplasm | 6.3.2.12 | ERR2221280.contigs.RAST.CDS.527 and ERR2221280.contigs.RAST.CDS.527 | -
dihydrofolate reductase | 7,8-Dihydrofolate + NADP+ <=> Folate + NADPH | cytoplasm | 1.5.1.3 | ERR2221280.contigs.RAST.CDS.1036 | -
Dihydrofolate Reductase | 7,8-Dihydrofolate + H+ + NADPH <=> NADP+ + 5,6,7,8-Tetrahydrofolate | cytoplasm | 1.5.1.3 | ERR2221280.contigs.RAST.CDS.1036 | -
TetrahydrofolateL-glutamate gamma-ligase (ADP-forming) | ATP + L-glutamate + 5,6,7,8-Tetrahydrofolate => ADP + H+ + phosphate + Tetrahydrofolyl-[Glu](2) | cytoplasm | 6.3.2.17 | ERR2221280.contigs.RAST.CDS.527 and ERR2221280.contigs.RAST.CDS.527 | -
Formate-Tetrahydrofolate Ligase | ATP + Formate + 5,6,7,8-Tetrahydrofolate => 10-Formyltetrahydrofolate + ADP + phosphate | cytoplasm | 6.3.2.17 | ERR2221280.contigs.RAST.CDS.1092 | -
Folylpolyglutamate Synthetase (10Fthf) | 10-Formyltetrahydrofolate + ATP + 4 L-glutamate => 10-formyltetrahydrofolate-[Glu](5) + ADP + 3 H2O + H+ + phosphate | cytoplasm | 6.3.2.17 | ERR2221280.contigs.RAST.CDS.527 and ERR2221280.contigs.RAST.CDS.527 | -
Methenyltetrahydrofolate Cyclohydrolase | H2O + 5,10-Methenyltetrahydrofolate <=> 10-Formyltetrahydrofolate + H+ | cytoplasm | 3.5.4.9 | ERR2221280.contigs.RAST.CDS.1092 or (ERR2221280.contigs.RAST.CDS.989 and ERR2221280.contigs.RAST.CDS.989) | -
5-Formethyltetrahydrofolate Cyclo-Ligase | 5-formyltetrahydrofolate(2-) + ATP => ADP + 5,10-Methenyltetrahydrofolate + phosphate | cytoplasm | 6.3.3.2 | ERR2221280.contigs.RAST.CDS.109 | -
Methylenetetrahydrofolate Dehydrogenase (NADP) | 5,10-Methylenetetrahydrofolate + NADP+ <=> 5,10-Methenyltetrahydrofolate + NADPH | cytoplasm | 1.5.1.5 | ERR2221280.contigs.RAST.CDS.989 and ERR2221280.contigs.RAST.CDS.989 | -
methylenetetrahydrofolate reductase NADPH2 | 5-Methyltetrahydrofolate + NADP+ <=> 2 H+ + 5,10-Methylenetetrahydrofolate + NADPH | cytoplasm | 1.5.1.20 | - | -

Genes: ERR2221280.contigs.RAST.CDS.1273, ERR2221280.contigs.RAST.CDS.1036, ERR2221280.contigs.RAST.CDS.527, ERR2221280.contigs.RAST.CDS.109, ERR2221280.contigs.RAST.CDS.1092, ERR2221280.contigs.RAST.CDS.989